LPS core biosynthesis in Luteibacter anthropi

Class: Bacterial outer membrane biogenesis. Proteins placed by automatic annotation (unreviewed entries).

Member: lipid IVA 3-deoxy-D-manno-octulosonic acid transferase (EC 2.4.99.12). Genes: HBF25_19895 (A0A7X5UDT2)
  lipid IVA (E. coli) + CMP-3-deoxy-beta-D-manno-octulosonate = alpha-Kdo-(2->6)-lipid IVA (E. coli) + CMP + H(+) [RHEA:28066]
Member: 3-deoxy-D-manno-octulosonic acid kinase (EC 2.7.1.166). Genes: kdkA (HBF25_06275, A0A7X5U8Z2)
  an alpha-Kdo-(2->6)-lipid IVA + ATP = a 4-O-phospho-alpha-Kdo-(2->6)-lipid IVA + ADP + H(+) [RHEA:74271]
